2-deoxy-D-ribose 1-phosphate degradation in Levilactobacillus bambusae

Class: Carbohydrate degradation. Proteins placed by automatic annotation (unreviewed entries).

Sub-pathway: D-glyceraldehyde 3-phosphate and acetaldehyde from 2-deoxy-alpha-D-ribose 1-phosphate
Step 2 of 2: deoxyribose-phosphate aldolase (EC 4.1.2.4). Genes: deoC (DCM90_01005, A0A2V1N466)
  2-deoxy-D-ribose 5-phosphate = D-glyceraldehyde 3-phosphate + acetaldehyde [RHEA:12821]
